Pathway: D-Amino acid metabolism - Malaciobacter pacificus
KEGG pathway apai00470
Organism: Malaciobacter pacificus (Prokaryotes > Bacteria > Campylobacterota > Malaciobacter)
Genes are placed on KEGG's reference pathway by orthology. The organism may not use every step.
Class: Metabolism > Metabolism of other amino acids

Reactions:
* L-Alanine <=> D-Alanine (R00401, EC 5.1.1.1). Catalysed by alanine racemase: alr (APAC_0822).
* D-Alanine => D-Alanyl-D-alanine. ATP + 2 D-Alanine <=> ADP + Orthophosphate + D-Alanyl-D-alanine (R01150, EC 6.3.2.4). Catalysed by D-alanine-D-alanine ligase: ddlA (APAC_0781).
* D-Glutamine => D-Glutamate. D-Glutamine + H2O <=> D-Glutamate + Ammonia (R01579, EC 3.5.1.2). Catalysed by glutaminase: glsA (APAC_2618); phosphoribosylformylglycinamidine synthase subunit PurQ / glutaminase: purQ (APAC_0241).
* D-Glutamate => UDP-N-acetylmuramoyl-L-alanyl-D-glutamate. ATP + UDP-N-acetylmuramoyl-L-alanine + D-Glutamate <=> ADP + Orthophosphate + UDP-N-acetylmuramoyl-L-alanyl-D-glutamate (R02783, EC 6.3.2.9). Catalysed by UDP-N-acetylmuramoylalanine--D-glutamate ligase: murD (APAC_2149).
* L-Glutamate <=> D-Glutamate (R00260, EC 5.1.1.3). Catalysed by glutamate racemase: murI (APAC_2240).
* D-Phenylalanine => Phenylpyruvate. D-Phenylalanine + H2O + Quinone <=> Phenylpyruvate + Ammonia + Hydroquinone (R01374, EC 1.4.5.1). Catalysed by D-amino-acid dehydrogenase: APAC_0785.
* LL-2,6-Diaminoheptanedioate <=> meso-2,6-Diaminoheptanedioate (R02735, EC 5.1.1.7). Catalysed by diaminopimelate epimerase: dapF (APAC_0127).
* meso-2,6-Diaminoheptanedioate => L-Lysine. meso-2,6-Diaminoheptanedioate <=> L-Lysine + CO2 (R00451, EC 4.1.1.20). Catalysed by diaminopimelate decarboxylase: lysA (APAC_0253).
